Anaplerotic Reactions in Streptomyces jeddahensis G25 2015
Subsystem of EMBL GEMs Streptomyces jeddahensis G25 2015, a genome-scale metabolic model of Streptomyces jeddahensis G25 2015. It holds 7 reactions and 7 genes.
The model file names no subsystems; reactions are grouped by the subsystem or pathway that their identifiers have in BiGG, VMH, KEGG or MetaCyc, so a group may be only a fragment of its pathway.

1. Malate synthase (MALS), EC 2.3.3.9
   Acetyl-CoA + Glyoxylate + H2O => CoA + H+ + L-Malate  (cytosol)
   Genes: WP_067285332.1

2. Malic enzyme (NAD) (ME1), EC 1.1.1.39
   L-Malate + NAD+ => CO2 + NADH + Pyruvate  (cytosol)
   Genes: WP_067277691.1

3. Malic enzyme (NADP) (ME2), EC 1.1.1.40
   L-Malate + NADP+ => CO2 + NADPH + Pyruvate  (cytosol)
   Genes: WP_067273693.1 or WP_067277691.1

4. Inorganic diphosphatase (PPA), EC 3.6.1.1
   H2O + Diphosphate => H+ + 2 Phosphate  (cytosol)
   Genes: WP_003991985.1 or WP_067276199.1

5. Inorganic triphosphatase (PPA2), EC 3.6.1.25
   H2O + Inorganic triphosphate => H+ + Phosphate + Diphosphate  (cytosol)
   Genes: WP_067276199.1

6. Phosphoenolpyruvate carboxylase (PPC), EC 4.1.1.31
   CO2 + H2O + Phosphoenolpyruvate => H+ + Oxaloacetate + Phosphate  (cytosol)
   Genes: WP_067276103.1

7. Phosphoenolpyruvate carboxykinase (PPCK), EC 4.1.1.49
   ATP + Oxaloacetate => ADP + CO2 + Phosphoenolpyruvate  (cytosol)
   Genes: WP_067276782.1